One subsystem of KBase model GCF_000230735.2, a genome-scale metabolic model of Natrinema pellirubrum DSM 15624: 10 reactions.
The model file names no subsystems; reactions are grouped by the subsystem or pathway that their identifiers have in BiGG, VMH, KEGG or MetaCyc, so a group may be only a fragment of its pathway.

1. LPS heptose kinase I (LPS core synthesis)
   ATP + heptosyl-heptosyl-kdo2-lipidA → ADP + 4 H+ + phospho-heptosyl-heptosyl-kdo2-lipidA  (cytosol)

2. heptosyltransferase III (LPS core synthesis)
   ADP-L-glycero-D-manno-heptose + phospho-heptosyl-heptosyl-kdo2-lipidA → ADP + heptosyl-phospho-heptosyl-heptosyl-kdo2-lipidA  (cytosol)

3. LPS heptose kinase II (LPS core synthesis)
   ATP + heptosyl-phospho-heptosyl-heptosyl-kdo2-lipidA → ADP + H+ + phospho-heptosyl-phospho-heptosyl-heptosyl-kdo2-lipidA  (cytosol)

4. 3-deoxy-D-manno-octulosonic acid transferase III (LPS core biosynthesis)
   CMP-KDO + phospho-heptosyl-phospho-heptosyl-heptosyl-kdo2-lipidA → CMP + H+ + kdo-phospho-heptosyl-phospho-heptosyl-heptosyl-kdo2-lipidA  (cytosol)

5. rhamnosyltransferase I (LPS core biosynthesis)
   4 H+ + dTDP-rhamnose + kdo-phospho-heptosyl-phospho-heptosyl-heptosyl-kdo2-lipidA → dTDP + inner core oligosaccharide lipid A  (cytosol)

6. glucosyltransferase I (LPS core synthesis)
   UDP-glucose + inner core oligosaccharide lipid A → UDP + 4 H+ + glucosyl-inner core oligosaccharide lipid A  (cytosol)

7. galactosyltransferase I (LPS core synthesis)
   UDP-glucose + glucosyl-inner core oligosaccharide lipid A → UDP + galactosyl-glucosyl-inner core oligosaccharide lipid A  (cytosol)

8. glucosyltransferase II (LPS core synthesis)
   UDP-glucose + galactosyl-glucosyl-inner core oligosaccharide lipid A → UDP + glucosyl-galactosyl-glucosyl-inner core oligosaccharide lipid A  (cytosol)

9. glucosyltransferase III (LPS core synthesis)
   UDP-glucose + glucosyl-galactosyl-glucosyl-inner core oligosaccharide lipid A → UDP + glucosyl-glucosyl-galactosyl-glucosyl-inner core oligosaccharide lipid A  (cytosol)

10. heptosyltransferase IV (LPS core synthesis)
   ADP-L-glycero-D-manno-heptose + glucosyl-glucosyl-galactosyl-glucosyl-inner core oligosaccharide lipid A → ADP + core oligosaccharide lipid A  (cytosol)

Subsystem: Lipopolysaccharide Biosynthesis / Recycling